One subsystem of EMBL GEMs Nocardia cummidelens NBRC 100378, a genome-scale metabolic model of Nocardia cummidelens NBRC 100378: 3 reactions and 3 genes.
The model file names no subsystems; reactions are grouped by the subsystem or pathway that their identifiers have in BiGG, VMH, KEGG or MetaCyc, so a group may be only a fragment of its pathway.

1. Amidase, EC 3.5.1.4
   H2O + Acetamide => Acetate + Ammonium  (cytosol)
   Genes: WP_063003471.1

2. Choline dehydrogenase, EC 1.1.1.1
   Choline + NAD+ => Betaine aldehyde + H+ + NADH  (cytosol)
   Genes: WP_063003239.1 or WP_063004196.1

3. NH4OH dissociation
   H+ + Ammonium hydroxide <=> H2O + Ammonium  (cytosol)

Subsystem: Other Amino Acid Metabolism